Organism: Roseicyclus mahoneyensis. Proteins placed by automatic annotation (unreviewed entries).

Member: thymidylate synthase (FAD) (EC 2.1.1.148). Genes: thyX (C7455_103206, A0A316GK51)
  dUMP + (6R)-5,10-methylene-5,6,7,8-tetrahydrofolate + NADPH + H(+) = dTMP + (6S)-5,6,7,8-tetrahydrofolate + NADP(+) [RHEA:29043]

Pathway: dTTP biosynthesis (pyrimidine metabolism) in Roseicyclus mahoneyensis.
